# Folate transport and metabolism - Pestalotiopsis fici
KEGG pathway pfy04981
Organism: Pestalotiopsis fici (Eukaryotes > Fungi > Ascomycetes > Sordariomycetes)
Derived from the reference map by orthology, which does not show that the pathway is active here.
Class: Organismal Systems > Digestive system

## Genes
* PFICI_04437: hypothetical protein [K01934; EC 6.3.3.2]
* PFICI_06794: hypothetical protein [K01934; EC 6.3.3.2]
* PFICI_06587: C-1-tetrahydrofolate synthase [K00288; EC 1.5.1.5, 3.5.4.9, 6.3.4.3]
* PFICI_05432: hypothetical protein [K25004; EC 1.5.1.53]
* PFICI_08066: hypothetical protein [K25004; EC 1.5.1.53]
* PFICI_00022: hypothetical protein [K05665; EC 7.6.2.3]
* PFICI_03574: hypothetical protein [K05665; EC 7.6.2.3]
* PFICI_05029: hypothetical protein [K05665; EC 7.6.2.3]
* PFICI_05737: hypothetical protein [K05665; EC 7.6.2.3]
* PFICI_07906: hypothetical protein [K05665; EC 7.6.2.3]
* PFICI_10233: hypothetical protein [K05665; EC 7.6.2.3]
* PFICI_10798: hypothetical protein [K05665; EC 7.6.2.3]
* PFICI_11770: hypothetical protein [K05665; EC 7.6.2.3]
* PFICI_11818: hypothetical protein [K05665; EC 7.6.2.3]
* PFICI_13925: hypothetical protein [K05665; EC 7.6.2.3]
* PFICI_14229: hypothetical protein [K05665; EC 7.6.2.3]
* PFICI_14253: hypothetical protein [K05665; EC 7.6.2.3]
* PFICI_13641: hypothetical protein [K05681]
* PFICI_06294: Folylpolyglutamate synthase [K01930; EC 6.3.2.17]
* PFICI_06295: hypothetical protein [K01930; EC 6.3.2.17]
* PFICI_08133: hypothetical protein [K00287; EC 1.5.1.3]
* PFICI_03095: serine hydroxymethyltransferase [K00600; EC 2.1.2.1]
* PFICI_12392: Serine hydroxymethyltransferase [K00600; EC 2.1.2.1]
* PFICI_04582: Thymidylate synthase [K00560; EC 2.1.1.45]
* PFICI_04197: hypothetical protein [K00547; EC 2.1.1.10]
